Pathway: Arginine biosynthesis - Gordonia rubripertincta
KEGG pathway gru00220
Organism: Gordonia rubripertincta (Prokaryotes > Bacteria > Actinomycetota > Gordonia)
Projected from a reference pathway through KEGG orthologs, so not all of it need apply to this organism.
Class: Metabolism > Amino acid metabolism

Ornithine biosynthesis, glutamate => ornithine (module M00028, complete in this genome):
1. L-Glutamate => N-Acetyl-L-glutamate. Acetyl-CoA + L-Glutamate <=> CoA + N-Acetyl-L-glutamate (R00259, EC 2.3.1.1). Catalysed by amino-acid N-acetyltransferase: argA (GCWB2_14340); glutamate N-acetyltransferase / amino-acid N-acetyltransferase: argJ (GCWB2_10280); N-acetylglutamate synthase: GCWB2_03030.
2. N-Acetyl-L-glutamate => N-Acetyl-L-glutamate 5-phosphate. ATP + N-Acetyl-L-glutamate <=> ADP + N-Acetyl-L-glutamate 5-phosphate (R02649, EC 2.7.2.8). Catalysed by acetylglutamate kinase: argB (GCWB2_10285).
3. N-Acetyl-L-glutamate 5-phosphate => N-Acetyl-L-glutamate 5-semialdehyde. N-Acetyl-L-glutamate 5-semialdehyde + Orthophosphate + NADP+ <=> N-Acetyl-L-glutamate 5-phosphate + NADPH + H+ (R03443, EC 1.2.1.38). Catalysed by N-acetyl-gamma-glutamyl-phosphate reductase: argC (GCWB2_10275).
4. N-Acetyl-L-glutamate 5-semialdehyde => N-Acetylornithine. N-Acetylornithine + 2-Oxoglutarate <=> N-Acetyl-L-glutamate 5-semialdehyde + L-Glutamate (R02283, EC 2.6.1.11). Catalysed by acetylornithine/N-succinyldiaminopimelate aminotransferase: argD (GCWB2_10290).
5. N-Acetylornithine <=> L-Ornithine. N-Acetylornithine + L-Glutamate <=> L-Ornithine + N-Acetyl-L-glutamate (R02282, EC 2.3.1.35). Catalysed by glutamate N-acetyltransferase / amino-acid N-acetyltransferase: argJ.

Arginine biosynthesis, ornithine => arginine (module M00844, complete in this genome):
1. Carbamoyl phosphate + L-Ornithine => L-Citrulline. Carbamoyl phosphate + L-Ornithine <=> Orthophosphate + L-Citrulline (R01398, EC 2.1.3.3). Catalysed by ornithine carbamoyltransferase: argF (GCWB2_10295).
2. L-Citrulline + L-Aspartate => N-(L-Arginino)succinate. ATP + L-Citrulline + L-Aspartate <=> AMP + Diphosphate + N-(L-Arginino)succinate (R01954, EC 6.3.4.5). Catalysed by argininosuccinate synthase: argG (GCWB2_10305).
3. N-(L-Arginino)succinate => L-Arginine + Fumarate. N-(L-Arginino)succinate <=> Fumarate + L-Arginine (R01086, EC 4.3.2.1). Catalysed by argininosuccinate lyase: argH (GCWB2_10310).

Further reactions:
Ammonia => L-Glutamine. ATP + L-Glutamate + Ammonia <=> ADP + Orthophosphate + L-Glutamine (R00253, EC 6.3.1.2). Catalysed by glutamine synthetase: glnA5 (GCWB2_22990), glnT (GCWB2_23590), glnA1 (GCWB2_06660), glnA2 (GCWB2_15965), glnA3 (GCWB2_15995), glnA4 (GCWB2_16695).
L-Glutamate <=> Ammonia. L-Glutamate + NAD+ + H2O <=> 2-Oxoglutarate + Ammonia + NADH + H+ (R00243, EC 1.4.1.2). Catalysed by glutamate dehydrogenase: gdh (GCWB2_15245).
L-Glutamate <=> Ammonia. L-Glutamate + NADP+ + H2O <=> 2-Oxoglutarate + Ammonia + NADPH + H+ (R00248, EC 1.4.1.4). Catalysed by glutamate dehydrogenase (NADP+): gdhA (GCWB2_11000).
L-Arginine <=> L-Citrulline. L-Arginine + H2O <=> L-Citrulline + Ammonia (R00552, EC 3.5.3.6). Catalysed by arginine deiminase: arcA (GCWB2_07400).
L-Glutamine => Ammonia. L-Glutamine + H2O <=> L-Glutamate + Ammonia (R00256, EC 3.5.1.2). Catalysed by glutaminase: glsA1 (GCWB2_05445), glsA2 (GCWB2_09495); phosphoribosylformylglycinamidine synthase subunit PurQ / glutaminase: purQ (GCWB2_03900).
Urea <=> Urea-1-carboxylate. ATP + Urea + HCO3- <=> ADP + Orthophosphate + Urea-1-carboxylate (R00774, EC 6.3.4.6). Catalysed by urea/guanidine carboxylase: kipA2 (GCWB2_19605).
Urea-1-carboxylate => CO2. Urea-1-carboxylate + H2O <=> 2 CO2 + 2 Ammonia (R00005, EC 3.5.1.54). Catalysed by allophanate hydrolase: atzF (GCWB2_19600).
Urea => Ammonia + HCO3-. Urea + 2 H2O <=> HCO3- + 2 Ammonia (R13420, EC 3.5.1.5). Catalysed by urease subunit alpha: ureC (GCWB2_10790); urease subunit beta: ureB (GCWB2_10785); urease subunit gamma: ureA (GCWB2_10780).
2-Oxoglutarate => L-Glutamate. L-Alanine + 2-Oxoglutarate <=> Pyruvate + L-Glutamate (R00258, EC 2.6.1.2). Catalysed by alanine-synthesizing transaminase: alaA (GCWB2_21665).

Modules complete in this genome:
Ornithine biosynthesis, glutamate => ornithine (M00028)
Arginine biosynthesis, ornithine => arginine (M00844)
